Glycerol degradation via glycerol kinase pathway in Nocardia panacis

Class: Polyol metabolism. Proteins placed by automatic annotation (unreviewed entries).

Sub-pathway: sn-glycerol 3-phosphate from glycerol
Step 1 of 1: glycerol kinase (EC 2.7.1.30). Genes: glpK (D5S18_02670, A0A3A4K3J1), glpK (D5S18_02685, A0A3A4KI15), glpK (D5S18_24185, A0A3A4KQV4)
  glycerol + ATP = sn-glycerol 3-phosphate + ADP + H(+) [RHEA:21644]
